4-aminobutanoate degradation in Stachybotrys elegans

Class: Amino-acid degradation. Proteins placed by automatic annotation (unreviewed entries).

Member: succinate-semialdehyde dehydrogenase (NAD(+)) (EC 1.2.1.24); succinate-semialdehyde dehydrogenase [NAD(P)(+)] (EC 1.2.1.16); succinate-semialdehyde dehydrogenase (NADP(+)) (EC 1.2.1.79). Genes: B0I35DRAFT_430767 (A0A8K0SX52), B0I35DRAFT_424995 (A0A8K0SXM8), B0I35DRAFT_349452 (A0A8K0T3C4)
  succinate semialdehyde + NAD(+) + H2O = succinate + NADH + 2 H(+) [RHEA:13217]
  succinate semialdehyde + NADP(+) + H2O = succinate + NADPH + 2 H(+) [RHEA:13213]
